Pathway: Circadian rhythm - Echinops telfairi (small Madagascar hedgehog)
KEGG pathway etf04710
Organism: Echinops telfairi (small Madagascar hedgehog) (Eukaryotes > Animals > Mammals > other Eutheria)
Genes are placed on KEGG's reference pathway by orthology. The organism may not use every step.
Class: Organismal Systems > Environmental adaptation

[Interactions and regulation (reference wiring, genes placed by orthology)]
- RORA/RORB/RORC is linked to NFIL3, BMAL1 and CRY2/CRY1 (relation type not given).
- CREB1 is linked to PER1/PER2 (relation type not given).
- NR1D1/NR1D2 is linked to NFIL3, BMAL1 and CRY2/CRY1 (relation type not given).
- NFIL3 is linked to RORA/RORB/RORC, NR1D1/NR1D2 and PER1/PER2 (relation type not given).
- BHLHE40/BHLHE41 is linked to BMAL1 (relation type not given).
- DBP is linked to RORA/RORB/RORC, NR1D1/NR1D2 and PER1/PER2 (relation type not given).
- The complex of CRY2/CRY1 + PER2 + CSNK1D/101639185 [CSNK1E] is linked to the complex of BMAL1 + CLOCK/NPAS2 (relation type not given).
- The complex of BMAL1 + CLOCK/NPAS2 is linked to CRY2/CRY1, PER1/PER2, BHLHE40/BHLHE41, DBP and NR1D1/NR1D2 (relation type not given).
- CSNK1D/101639185 [CSNK1E] is linked to PER1/PER2 (relation type not given).
- The complex of RBX1 group (RBX1, CUL1, SKP1, 101662489 [RBX1], 101648514 [SKP1], 105978575 [SKP1]) + BTRC/FBXW11 is linked to PER1/PER2 (relation type not given).
- The complex of RBX1 group + FBXL21P is linked to CRY2/CRY1 (relation type not given).
- FBXL21P is linked to FBXL3 (relation type not given).
- The complex of RBX1 group + FBXL3 is linked to CRY2/CRY1 (relation type not given).
- PRKAA1 group (PRKAA1, PRKAA2, PRKAB2, PRKAB1, PRKAG1, PRKAG2, PRKAG3) is linked to CRY2/CRY1 (relation type not given).

[Genes]
- CLOCK (101643504): circadian locomoter output cycles protein kaput [K02223; EC 2.3.1.48]
- CRY2 (101656704): cryptochrome [K02295]
- CRY1 (101664413): cryptochrome [K02295]
- BMAL1 (101654436): aryl hydrocarbon receptor nuclear translocator-like protein 1 isoform X5 [K02296]
- PER2 (101639723): period circadian protein 2 [K02633]
- 101648514: S-phase kinase-associated protein 1-like [K03094]
- SKP1 (101663453): S-phase kinase-associated protein 1 [K03094]
- 105978575: S-phase kinase-associated protein 1 [K03094]
- CUL1 (101648516): cullin-1 isoform X3 [K03347]
- BTRC (101644874): F-box/WD repeat-containing protein 1A [K03362]
- FBXW11 (101660400): F-box/WD repeat-containing protein 11 isoform X3 [K03362]
- NR1D1 (101642679): nuclear receptor subfamily 1 group D member 1 [K03728]
- BHLHE40 (101647894): class E basic helix-loop-helix protein 40 [K03729]
- BHLHE41 (101638244): class E basic helix-loop-helix protein 41 [K03730]
- RBX1 (101646762): E3 ubiquitin-protein ligase RBX1 [K03868; EC 2.3.2.32]
- 101662489: E3 ubiquitin-protein ligase RBX1-like [K03868; EC 2.3.2.32]
- CREB1 (101646557): cyclic AMP-responsive element-binding protein 1 isoform X1 [K05870]
- PRKAA1 (101642508): 5'-AMP-activated protein kinase catalytic subunit alpha-1 isoform X2 [K07198; EC 2.7.11.31]
- PRKAA2 (101659697): 5'-AMP-activated protein kinase catalytic subunit alpha-2 [K07198; EC 2.7.11.31]
- PRKAB2 (101649263): 5'-AMP-activated protein kinase subunit beta-2 isoform X1 [K07199]
- PRKAB1 (101657327): 5'-AMP-activated protein kinase subunit beta-1 [K07199]
- PRKAG1 (101647774): 5'-AMP-activated protein kinase subunit gamma-1 [K07200]
- PRKAG2 (101649172): 5'-AMP-activated protein kinase subunit gamma-2 [K07200]
- PRKAG3 (101662226): 5'-AMP-activated protein kinase subunit gamma-3 [K07200]
- NR1D2 (101655539): nuclear receptor subfamily 1 group D member 2 isoform X2 [K08531]
- RORA (101646704): LOW QUALITY PROTEIN: nuclear receptor ROR-alpha [K08532]
- RORB (101663659): nuclear receptor ROR-beta [K08533]
- RORC (101650825): LOW QUALITY PROTEIN: nuclear receptor ROR-gamma [K08534]
- CSNK1D (101644698): casein kinase I isoform X2 [K08959; EC 2.7.11.1]
- 101639185: casein kinase I isoform X1 [K08960; EC 2.7.11.1]
- NPAS2 (101663405): LOW QUALITY PROTEIN: neuronal PAS domain-containing protein 2 [K09026]
- DBP (101644484): D site-binding protein [K09056]
- NFIL3 (101653820): nuclear factor interleukin-3-regulated protein [K09059]
- FBXL3 (101654840): F-box and leucine-rich repeat protein 3 [K10269]
- FBXL21P (101660604): F-box and leucine-rich repeat protein 21 [K10287]
- PER1 (101661348): period circadian protein 1 [K21944]
